# Base excision repair - Gloeomargarita lithophora
KEGG pathway glt03410
Organism: Gloeomargarita lithophora (Prokaryotes > Bacteria > Cyanobacteriota > Gloeomargarita)
Genes are placed on KEGG's reference pathway by orthology. The organism may not use every step.
Class: Genetic Information Processing > Replication and repair

[Genes]
GlitD10_2265: Endonuclease III/Nth [K10773; EC 3.2.2.-, 4.2.99.18]
mutY (GlitD10_1161): A/G-specific adenine glycosylase [K03575; EC 3.2.2.31]
fpg (GlitD10_2636): formamidopyrimidine-DNA glycosylase [K10563; EC 3.2.2.23, 4.2.99.18]
alkA (GlitD10_2680): HhH-GPD family protein [K01247; EC 3.2.2.21]
dpo (GlitD10_0508): DNA polymerase bacteriophage-type [K21929; EC 3.2.2.27]
xthA (GlitD10_1880): exodeoxyribonuclease III [K01142; EC 3.1.11.2]
recJ (GlitD10_0140): single-stranded-DNA-specific exonuclease RecJ [K07462; EC 3.1.-.-]
ligB (GlitD10_1146): NAD-dependent DNA ligase LigA [K01972; EC 6.5.1.2]
